Folate metabolism in Ruminococcus gauvreauii DSM 19829
Subsystem of AGORA2 Ruminococcus gauvreauii DSM 19829, a genome-scale metabolic model of Ruminococcus gauvreauii DSM 19829, version 2.01. It holds 26 reactions and 21 genes.

reaction | equation | compartment | EC | gene rule | PMID
ADCS: 4-amino-4-deoxychorismate synthase | chorismate + L-glutamine => 4-amino-4-deoxychorismate + L-glutamate | cytosol | 2.6.1.85 | g.207264.CDS.758 or (g.207264.CDS.758 or g.207264.CDS.95) or g.207264.CDS.594 | -
ADCL: 4-aminobenzoate synthase | 4-amino-4-deoxychorismate => 4-Aminobenzoate + H+ + Pyruvate | cytosol | 4.1.3.38 | g.207264.CDS.692 | -
DHPS: dihydropteroate synthase | 2-Amino-4-hydroxy-6-hydroxymethyl-7,8-dihydropteridine + 4-Aminobenzoate => Dihydropteroate + H2O | cytosol | 2.5.1.15 | g.207264.CDS.8 | -
DHFS: dihydrofolate synthase | ATP + Dihydropteroate + L-glutamate => ADP + 7,8-Dihydrofolate + H+ + phosphate | cytosol | 6.3.2.12 | (g.207264.CDS.2347 or g.207264.CDS.1910) and (g.207264.CDS.1910 or g.207264.CDS.2347) | -
DHFOR2: dihydrofolate reductase | 7,8-Dihydrofolate + NADP+ <=> Folate + NADPH | cytosol | 1.5.1.3 | g.207264.CDS.3558 or g.207264.CDS.570 | -
DHFR: Dihydrofolate Reductase | 7,8-Dihydrofolate + H+ + NADPH <=> NADP+ + 5,6,7,8-Tetrahydrofolate | cytosol | 1.5.1.3 | g.207264.CDS.570 or g.207264.CDS.3558 | -
FPGS_tm: TetrahydrofolateL-glutamate gamma-ligase (ADP-forming) | ATP + L-glutamate + 5,6,7,8-Tetrahydrofolate => ADP + H+ + phosphate + Tetrahydrofolyl-[Glu](2) | cytosol | 6.3.2.17 | (g.207264.CDS.2347 or g.207264.CDS.1910) and (g.207264.CDS.2347 or g.207264.CDS.1910) | -
FTHFL: Formate-Tetrahydrofolate Ligase | ATP + Formate + 5,6,7,8-Tetrahydrofolate => 10-Formyltetrahydrofolate + ADP + phosphate | cytosol | 6.3.2.17 | g.207264.CDS.1407 | -
FPGS7: Folylpolyglutamate Synthetase (10Fthf) | 10-Formyltetrahydrofolate + ATP + 4 L-glutamate => 10-formyltetrahydrofolate-[Glu](5) + ADP + 3 H2O + H+ + phosphate | cytosol | 6.3.2.17 | (g.207264.CDS.1910 or g.207264.CDS.2347) and (g.207264.CDS.1910 or g.207264.CDS.2347) | -
MTHFC: Methenyltetrahydrofolate Cyclohydrolase | H2O + 5,10-Methenyltetrahydrofolate <=> 10-Formyltetrahydrofolate + H+ | cytosol | 3.5.4.9 | g.207264.CDS.1407 or (g.207264.CDS.2662 and g.207264.CDS.2662) | -
GLUFORT: Glutamate formiminotransferase (EC 2.1.2.5) @ Glutamate formyltransferase | 5-Formiminotetrahydrofolate + L-glutamate <=> N-Formimidoyl-L-glutamate + H+ + 5,6,7,8-Tetrahydrofolate | cytosol | 2.1.2.5 | g.207264.CDS.2372 | -
GLYCL: Glycine Cleavage System | Glycine + NAD+ + 5,6,7,8-Tetrahydrofolate => CO2 + 5,10-Methylenetetrahydrofolate + NADH + Ammonium | cytosol | 2.1.2.10 | g.207264.CDS.2995 | -
METFR: methylenetetrahydrofolate reductase NADPH2 | 5-Methyltetrahydrofolate + NADP+ <=> 2 H+ + 5,10-Methylenetetrahydrofolate + NADPH | cytosol | 1.5.1.20 | g.207264.CDS.2862 or g.207264.CDS.3068 | -
MTHFD: Methylenetetrahydrofolate Dehydrogenase (NADP) | 5,10-Methylenetetrahydrofolate + NADP+ <=> 5,10-Methenyltetrahydrofolate + NADPH | cytosol | 1.5.1.5 | g.207264.CDS.2662 and g.207264.CDS.2662 | -
FOMETR: aminomethyltransferase | 5-formyltetrahydrofolate(2-) + H+ <=> H2O + 5,10-Methenyltetrahydrofolate | cytosol | - | g.207264.CDS.2995 | -
FORTHFC: Formiminotetrahydrofolate Cyclodeaminase (Ec 4.3.1.4) | 5-Formiminotetrahydrofolate + 2 H+ <=> 5,10-Methenyltetrahydrofolate + Ammonium | cytosol | 3.2.1.18 | g.207264.CDS.2817 | -
FOLD3: dihydropteroate synthase | 2-Amino-4-hydroxy-6-hydroxymethyl-7,8-dihydropteridine diphosphate + 4-Aminobenzoate => Dihydropteroate + Diphosphate | cytosol | 2.5.1.15 | g.207264.CDS.8 | -
AKP1: alkaline phosphatase (Dihydroneopterin) | 7,8-dihydroneopterin 3-triphosphate(4-) + 3 H2O => Dihydroneopterin + 2 H+ + 3 phosphate | cytosol | 3.1.3.1 | g.207264.CDS.431 | -
DHNPA: dihydroneopterin aldolase | Dihydroneopterin => 2-Amino-4-hydroxy-6-hydroxymethyl-7,8-dihydropteridine + glycolaldehyde | cytosol | 4.1.2.25 | - | -
HPPK: 2-amino-4-hydroxy-6-hydroxymethyldihydropteridine diphosphokinase | 2-Amino-4-hydroxy-6-hydroxymethyl-7,8-dihydropteridine + ATP => 2-Amino-4-hydroxy-6-hydroxymethyl-7,8-dihydropteridine diphosphate + AMP + H+ | cytosol | 2.7.6.3 | g.207264.CDS.817 | -
DAPMDH: Meso-diaminopimelate D-dehydrogenase | meso-2,6-Diaminoheptanedioate + H2O + NADP+ <=> H+ + L-2-Amino-6-oxopimelate + NADPH + Ammonium | cytosol | 1.4.1.16 | g.207264.CDS.944 | -
FTHFCL: 5-Formethyltetrahydrofolate Cyclo-Ligase | 5-formyltetrahydrofolate(2-) + ATP => ADP + 5,10-Methenyltetrahydrofolate + phosphate | cytosol | 6.3.3.2 | g.207264.CDS.3067 | -
r0120: GTP 7, 8-8, 9-Dihydrolase | GTP + H2O => Formamidopyrimidine nucleoside triphosphate | cytosol | 3.5.4.16 | g.207264.CDS.295 | -
r0775: Formamidopyrimidine Nucleoside Triphosphate 7, 8-8, 9-Dihydrolase | Formamidopyrimidine nucleoside triphosphate + H2O => 2,5-Diaminopyrimidine nucleoside triphosphate + Formate + H+ | cytosol | 3.5.4.16 | g.207264.CDS.295 | -
r0777: GTP 7, 8-8, 9-Dihydrolase | 2,5-Diaminopyrimidine nucleoside triphosphate => 2,5-Diamino-6-(5-triphosphoryl-3,4-trihydroxy-2-oxopentyl)- amino-4-oxopyrimidine | cytosol | 3.5.4.16 | g.207264.CDS.295 | -
r0708: 2-Amino-4-Hydroxy-6- (Erythro-1, 2, 3-Trihydroxypropyl) Dihydropteridine Triphosphate 7, 8-8, 9-Dihydrolase | 7,8-dihydroneopterin 3-triphosphate(4-) + H2O => 2,5-Diamino-6-(5-triphosphoryl-3,4-trihydroxy-2-oxopentyl)- amino-4-oxopyrimidine | cytosol | 3.5.4.16 | g.207264.CDS.295 | -

Genes: g.207264.CDS.692, g.207264.CDS.758, g.207264.CDS.95, g.207264.CDS.594, g.207264.CDS.431, g.207264.CDS.944, g.207264.CDS.3558, g.207264.CDS.570, g.207264.CDS.2347, g.207264.CDS.1910, g.207264.CDS.8, g.207264.CDS.2995, g.207264.CDS.2817, g.207264.CDS.3067, g.207264.CDS.1407, g.207264.CDS.2372, g.207264.CDS.817, g.207264.CDS.2862, g.207264.CDS.3068, g.207264.CDS.2662, g.207264.CDS.295